(S)-allantoin degradation in Pseudomonas spelaei

Class: Nitrogen metabolism. Proteins placed by automatic annotation (unreviewed entries).

Sub-pathway: (S)-ureidoglycolate from allantoate (aminidohydrolase route)
Step 1 of 1: allantoicase (EC 3.5.3.4). Genes: alc (GNF76_24805, A0A6I3WBE3)
  allantoate + H2O = (S)-ureidoglycolate + urea [RHEA:11016]

Not placed at a step:
Member: ureidoglycolate lyase (EC 4.3.2.3). Genes: allA (GNF76_24800, A0A6I3WMR6)
  (S)-ureidoglycolate = urea + glyoxylate [RHEA:11304]
